EMBL GEMs Actinoplanes missouriensis 431: Fatty acid activation
Organism: Actinoplanes missouriensis 431
3 reactions and 6 genes.
The model file names no subsystems; reactions are grouped by the subsystem or pathway that their identifiers have in BiGG, VMH, KEGG or MetaCyc, so a group may be only a fragment of its pathway.

1. Fatty acid  CoA ligase  hexadecanoate (FACOAL160), EC 6.2.1.3
   ATP + CoA + Hexadecanoate (n-C16:0) -> AMP + Palmitoyl-CoA (n-C16:0CoA) + Diphosphate  (cytosol)
   Genes: WP_014441671.1 or WP_014442042.1 or WP_014445433.1 or WP_014445739.1 or WP_014445856.1 or WP_014447499.1

2. Fatty acid  CoA ligase  hexadecenoate (FACOAL161)
   ATP + CoA + Hexadecenoate (n-C16:1) -> AMP + Hexadecenoyl-CoA (n-C16:1CoA) + Diphosphate  (cytosol)
   Genes: WP_014442042.1 or WP_014445433.1 or WP_014445856.1 or WP_014447499.1

3. Fatty acid  CoA ligase  octadecenoate (FACOAL181)
   ATP + CoA + Octadecenoate (n-C18:1) -> AMP + Octadecenoyl-CoA (n-C18:1CoA) + Diphosphate  (cytosol)
   Genes: WP_014442042.1 or WP_014445433.1 or WP_014445856.1 or WP_014447499.1